Pathway: Cysteine and methionine metabolism - Lentilactobacillus kefiri
KEGG pathway lkf00270
Organism: Lentilactobacillus kefiri (Prokaryotes > Bacteria > Bacilli > Lentilactobacillus)
The steps and any description are KEGG's general ones. This genome's genes are matched to them by orthology.
Class: Metabolism > Amino acid metabolism

## Methionine biosynthesis, aspartate => homoserine => methionine (module M00017, complete in this genome)
1. L-Aspartate => 4-Phospho-L-aspartate. ATP + L-Aspartate <=> ADP + 4-Phospho-L-aspartate (R00480, EC 2.7.2.4). Catalysed by aspartate kinase: DNL43_04620, DNL43_07290.
2. 4-Phospho-L-aspartate => L-Aspartate 4-semialdehyde. L-Aspartate 4-semialdehyde + Orthophosphate + NADP+ <=> 4-Phospho-L-aspartate + NADPH + H+ (R02291, EC 1.2.1.11). Catalysed by aspartate-semialdehyde dehydrogenase: DNL43_07325.
3. L-Aspartate 4-semialdehyde <=> L-Homoserine. L-Homoserine + NAD+ <=> L-Aspartate 4-semialdehyde + NADH + H+ (R01773, EC 1.1.1.3). Catalysed by homoserine dehydrogenase: DNL43_04625. Alternatively: L-Homoserine + NADP+ <=> L-Aspartate 4-semialdehyde + NADPH + H+ (R01775, EC 1.1.1.3). Catalysed by homoserine dehydrogenase: DNL43_04625.
4. L-Homoserine <=> O-Succinyl-L-homoserine. Succinyl-CoA + L-Homoserine <=> CoA + O-Succinyl-L-homoserine (R01777, EC 2.3.1.46). Catalysed by homoserine O-succinyltransferase/O-acetyltransferase: DNL43_08255.
5. O-Succinyl-L-homoserine => L-Cystathionine. O-Succinyl-L-homoserine + L-Cysteine <=> L-Cystathionine + Succinate (R03260, EC 2.5.1.48). Catalysed by cystathionine gamma-synthase: DNL43_02085.
6. From the product of step 3: L-Homoserine => O-Phospho-L-homoserine. ATP + L-Homoserine <=> ADP + O-Phospho-L-homoserine (R01771, EC 2.7.1.39). Catalysed by homoserine kinase: DNL43_04635, DNL43_11570.
7. O-Phospho-L-homoserine => L-Cystathionine. Reaction R13363. No gene is listed for this step.
8. L-Cystathionine => L-Homocysteine. L-Cystathionine + H2O <=> L-Homocysteine + Ammonia + Pyruvate (R01286, EC 4.4.1.13). Catalysed by cysteine-S-conjugate beta-lyase: DNL43_03950; cysteine-S-conjugate beta-lyase: DNL43_02185.
9. L-Homocysteine => L-Methionine. 5-Methyltetrahydropteroyltri-L-glutamate + L-Homocysteine <=> Tetrahydropteroyltri-L-glutamate + L-Methionine (R04405, EC 2.1.1.14). Catalysed by 5-methyltetrahydropteroyltriglutamate--homocysteine methyltransferase: DNL43_03580.

## Cysteine biosynthesis, methionine => cysteine (module M00609, partly present)
1. L-Methionine => S-Adenosyl-L-methionine. Orthophosphate + Diphosphate + S-Adenosyl-L-methionine <=> ATP + L-Methionine + H2O (R00177, EC 2.5.1.6). Catalysed by S-adenosylmethionine synthetase: DNL43_10855.
2. S-Adenosyl-L-methionine => S-Adenosyl-L-homocysteine. Reaction R10404. No gene is listed for this step.
3. S-Adenosyl-L-homocysteine => S-Ribosyl-L-homocysteine. S-Adenosyl-L-homocysteine + H2O <=> S-Ribosyl-L-homocysteine + Adenine (R00194, EC 3.2.2.9). Catalysed by adenosylhomocysteine nucleosidase: DNL43_01700.
4. S-Ribosyl-L-homocysteine => L-Homocysteine. S-Ribosyl-L-homocysteine <=> (S)-4,5-Dihydroxypentane-2,3-dione + L-Homocysteine (R01291, EC 4.4.1.21). Catalysed by S-ribosylhomocysteine lyase: DNL43_03575.
5. L-Homocysteine => L-Cystathionine. Reaction R10305. No gene is listed for this step.
6. L-Cystathionine <=> L-Cysteine. Reaction R01001. No gene is listed for this step.

## Further reactions
- 5'-Methylthioadenosine => 5-Methylthio-D-ribose. 5'-Methylthioadenosine + H2O <=> Adenine + 5-Methylthio-D-ribose (R01401, EC 3.2.2.9). Catalysed by adenosylhomocysteine nucleosidase: DNL43_01700.
- 4-Methylthio-2-oxobutanoic acid <=> L-Methionine. L-Glutamine + 4-Methylthio-2-oxobutanoic acid <=> 2-Oxoglutaramate + L-Methionine (R12507, EC 2.6.1.117). Catalysed by L-glutamine---4-(methylsulfanyl)-2-oxobutanoate aminotransferase: DNL43_01225.
- Methanethiol => L-Methionine. O-Acetyl-L-homoserine + Methanethiol <=> L-Methionine + Acetate (R00651, EC 2.5.1.49). Catalysed by O-acetylhomoserine (thiol)-lyase: DNL43_08260.
- L-Homoserine => O-Acetyl-L-homoserine. Acetyl-CoA + L-Homoserine <=> CoA + O-Acetyl-L-homoserine (R01776, EC 2.3.1.31). Catalysed by homoserine O-succinyltransferase/O-acetyltransferase: DNL43_08255.
- O-Acetyl-L-homoserine => L-Homocysteine. O-Acetyl-L-homoserine + Hydrogen sulfide <=> L-Homocysteine + Acetate (R01287, EC 2.5.1.49). Catalysed by O-acetylhomoserine (thiol)-lyase: DNL43_08260.
- O-Acetyl-L-homoserine => L-Homocysteine. O-Acetyl-L-homoserine + Thiosulfate + Thioredoxin + H+ <=> L-Homocysteine + Sulfite + Thioredoxin disulfide + Acetate (R02026). Catalysed by cystathionine gamma-synthase: DNL43_02085; O-acetylhomoserine (thiol)-lyase: DNL43_08260.
- O-Acetyl-L-homoserine => L-Cystathionine. O-Acetyl-L-homoserine + L-Cysteine <=> L-Cystathionine + Acetate (R03217, EC 2.5.1.48). Catalysed by cystathionine gamma-synthase: DNL43_02085.
- O-Succinyl-L-homoserine => 2-Oxobutanoate. O-Succinyl-L-homoserine + H2O <=> 2-Oxobutanoate + Succinate + Ammonia (R00999, EC 2.5.1.48). Catalysed by cystathionine gamma-synthase: DNL43_02085.
- 2-Oxobutanoate <=> (S)-2-Aminobutanoate. (S)-2-Aminobutanoate + 2-Oxoglutarate <=> 2-Oxobutanoate + L-Glutamate (R10991, EC 2.6.1.42). Catalysed by branched-chain amino acid aminotransferase: DNL43_01685.
- (S)-2-Aminobutanoate => gamma-L-Glutamyl-L-2-aminobutyrate. ATP + L-Glutamate + (S)-2-Aminobutanoate <=> ADP + Orthophosphate + gamma-L-Glutamyl-L-2-aminobutyrate (R10993, EC 6.3.2.2). Catalysed by glutamate---cysteine ligase: DNL43_01850, DNL43_06105, DNL43_06110.
- O-Succinyl-L-homoserine => L-Homocysteine. O-Succinyl-L-homoserine + Hydrogen sulfide <=> L-Homocysteine + Succinate (R01288, EC 2.5.1.48). Catalysed by cystathionine gamma-synthase: DNL43_02085.
- L-Cysteine <=> Pyruvate. L-Cysteine + H2O <=> Hydrogen sulfide + Pyruvate + Ammonia (R00782, EC 4.4.1.13). Catalysed by cysteine-S-conjugate beta-lyase: DNL43_03950; cysteine-S-conjugate beta-lyase: DNL43_02185.
- Mercaptopyruvate => 3-Mercaptolactate. 3-Mercaptolactate + NAD+ <=> Mercaptopyruvate + NADH + H+ (R03104, EC 1.1.1.27). Catalysed by L-lactate dehydrogenase: DNL43_00275, DNL43_03795, DNL43_03805.
- L-Cystine => Thiocysteine. L-Cystine + H2O <=> Pyruvate + Ammonia + Thiocysteine (R02408, EC 4.4.1.13). Catalysed by cysteine-S-conjugate beta-lyase: DNL43_03950; cysteine-S-conjugate beta-lyase: DNL43_02185.
- O-Phospho-L-serine <=> 3-Phosphonooxypyruvate. O-Phospho-L-serine + 2-Oxoglutarate <=> 3-Phosphonooxypyruvate + L-Glutamate (R04173, EC 2.6.1.52). Catalysed by phosphoserine aminotransferase: DNL43_03820.
- 3-Phosphonooxypyruvate <=> 3-Phospho-D-glycerate. 3-Phospho-D-glycerate + NAD+ <=> 3-Phosphonooxypyruvate + NADH + H+ (R01513, EC 1.1.1.95). Catalysed by D-3-phosphoglycerate dehydrogenase / 2-oxoglutarate reductase: DNL43_03825, DNL43_08505.
- L-Methionine S-oxide => L-Methionine. L-Methionine + Thioredoxin disulfide + H2O <=> L-Methionine S-oxide + Thioredoxin (R02025, EC 1.8.4.14). Catalysed by L-methionine (R)-S-oxide reductase: DNL43_08940.

## Modules complete in this genome
- Methionine biosynthesis, aspartate => homoserine => methionine (M00017)
